# Amino sugar and nucleotide sugar metabolism - Pseudomonas izuensis
KEGG pathway piz00520
Organism: Pseudomonas izuensis (Prokaryotes > Bacteria > other Gammaproteobacteria > Pseudomonas)
Derived from the reference map by orthology, which does not show that the pathway is active here.
Class: Metabolism > Glycan biosynthesis and metabolism

[UDP-MurNAc biosynthesis, Fru-6P => UDP-MurNAc (module M00995, complete in this genome)]
1. D-Fructose 6-phosphate => D-Glucosamine 6-phosphate. L-Glutamine + D-Fructose 6-phosphate <=> L-Glutamate + D-Glucosamine 6-phosphate (R00768, EC 2.6.1.16). Catalysed by glutamine---fructose-6-phosphate transaminase (isomerizing): glmS (LAB08_R60230).
2. D-Glucosamine 6-phosphate <=> alpha-D-Glucosamine 1-phosphate. alpha-D-Glucosamine 1-phosphate <=> D-Glucosamine 6-phosphate (R02060, EC 5.4.2.10). Catalysed by phosphoglucosamine mutase: glmM (LAB08_R07000).
3. alpha-D-Glucosamine 1-phosphate => N-Acetyl-alpha-D-glucosamine 1-phosphate. Acetyl-CoA + alpha-D-Glucosamine 1-phosphate <=> CoA + N-Acetyl-alpha-D-glucosamine 1-phosphate (R05332, EC 2.3.1.157). Catalysed by bifunctional UDP-N-acetylglucosamine pyrophosphorylase / glucosamine-1-phosphate N-acetyltransferase: glmU (LAB08_R60250).
4. N-Acetyl-alpha-D-glucosamine 1-phosphate => UDP-N-acetyl-alpha-D-glucosamine. UTP + N-Acetyl-alpha-D-glucosamine 1-phosphate <=> Diphosphate + UDP-N-acetyl-alpha-D-glucosamine (R00416, EC 2.7.7.23). Catalysed by bifunctional UDP-N-acetylglucosamine pyrophosphorylase / glucosamine-1-phosphate N-acetyltransferase: glmU.
5. UDP-N-acetyl-alpha-D-glucosamine => UDP-N-acetyl-3-(1-carboxyvinyl)-D-glucosamine. Phosphoenolpyruvate + UDP-N-acetyl-alpha-D-glucosamine <=> UDP-N-acetyl-3-(1-carboxyvinyl)-D-glucosamine + Orthophosphate (R00660, EC 2.5.1.7). Catalysed by UDP-N-acetylglucosamine 1-carboxyvinyltransferase: murA (LAB08_R07940).
6. UDP-N-acetyl-3-(1-carboxyvinyl)-D-glucosamine => UDP-N-acetylmuramate. UDP-N-acetylmuramate + NAD+ <=> UDP-N-acetyl-3-(1-carboxyvinyl)-D-glucosamine + NADH + H+ (R03191, EC 1.3.1.98). Catalysed by UDP-N-acetylmuramate dehydrogenase: murB (LAB08_R13640). Alternatively: UDP-N-acetylmuramate + NADP+ <=> UDP-N-acetyl-3-(1-carboxyvinyl)-D-glucosamine + NADPH + H+ (R03192, EC 1.3.1.98). Catalysed by UDP-N-acetylmuramate dehydrogenase: murB.

[UDP-MurNAc biosynthesis, anhMurNAc => UDP-MurNAc (module M00996, complete in this genome)]
1. 1,6-Anhydro-N-acetyl-beta-muramate => N-Acetylmuramic acid 6-phosphate. ATP + 1,6-Anhydro-N-acetyl-beta-muramate + H2O <=> ADP + N-Acetylmuramic acid 6-phosphate (R12755, EC 2.7.1.170). Catalysed by anhydro-N-acetylmuramic acid kinase: LAB08_R55040.
2. N-Acetylmuramic acid 6-phosphate => N-Acetylmuramate. N-Acetylmuramic acid 6-phosphate + H2O <=> N-Acetylmuramate + Orthophosphate (R11785, EC 3.1.3.105). Catalysed by N-acetyl-D-muramate 6-phosphate phosphatase: mupP (LAB08_R14900).
3. N-Acetylmuramate => N-Acetylmuramic acid alpha-1-phosphate. N-Acetylmuramate + ATP <=> N-Acetylmuramic acid alpha-1-phosphate + ADP (R11024, EC 2.7.1.221). Catalysed by N-acetylmuramate 1-kinase: LAB08_R55330.
4. N-Acetylmuramic acid alpha-1-phosphate => UDP-N-acetylmuramate. N-Acetylmuramic acid alpha-1-phosphate + UTP <=> UDP-N-acetylmuramate + Diphosphate (R11025, EC 2.7.7.99). Catalysed by N-acetyl-alpha-D-muramate 1-phosphate uridylyltransferase: LAB08_R55320.

[UDP-Glc biosynthesis, Glc => UDP-Glc (module M00549, complete in this genome)]
1. alpha-D-Glucose => alpha-D-Glucose 6-phosphate. ATP + alpha-D-Glucose <=> ADP + alpha-D-Glucose 6-phosphate (R01786, EC 2.7.1.2). Catalysed by glucokinase: LAB08_R48280.
2. alpha-D-Glucose 6-phosphate <=> D-Glucose 1-phosphate. D-Glucose 1-phosphate <=> alpha-D-Glucose 6-phosphate (R00959, EC 5.4.2.2). Catalysed by phosphoglucomutase: LAB08_R30060; phosphomannomutase / phosphoglucomutase: LAB08_R59070, LAB08_R15080.
3. D-Glucose 1-phosphate <=> UDP-glucose. UTP + D-Glucose 1-phosphate <=> Diphosphate + UDP-glucose (R00289, EC 2.7.7.9). Catalysed by UTP--glucose-1-phosphate uridylyltransferase: galU (LAB08_R17210), galU (LAB08_R26630).

[GDP-D-Rha4N biosynthesis, Fru-6P => GDP-D-Rha4N (module M01006, complete in this genome)]
1. D-Fructose 6-phosphate <=> D-Mannose 6-phosphate. D-Mannose 6-phosphate <=> D-Fructose 6-phosphate (R00772, EC 5.3.1.8). Catalysed by mannose-1-phosphate guanylyltransferase / mannose-6-phosphate isomerase: LAB08_R50520, LAB08_R15070, LAB08_R16670.
2. D-Mannose 6-phosphate <=> D-Mannose 1-phosphate (R01818, EC 5.4.2.8). Catalysed by phosphomannomutase / phosphoglucomutase: LAB08_R59070, LAB08_R15080.
3. D-Mannose 1-phosphate <=> GDP-mannose. GTP + D-Mannose 1-phosphate <=> Diphosphate + GDP-mannose (R00885, EC 2.7.7.13). Catalysed by mannose-1-phosphate guanylyltransferase / mannose-6-phosphate isomerase: LAB08_R50520, LAB08_R15070, LAB08_R16670.
4. GDP-mannose => GDP-4-dehydro-6-deoxy-D-mannose. GDP-mannose <=> GDP-4-dehydro-6-deoxy-D-mannose + H2O (R00888, EC 4.2.1.47). Catalysed by GDPmannose 4,6-dehydratase: gmd (LAB08_R15090).
5. GDP-4-dehydro-6-deoxy-D-mannose => GDP-4-amino-4,6-dideoxy-alpha-D-mannose. GDP-4-amino-4,6-dideoxy-alpha-D-mannose + 2-Oxoglutarate <=> GDP-4-dehydro-6-deoxy-D-mannose + L-Glutamate (R10460, EC 2.6.1.102). Catalysed by perosamine synthetase: LAB08_R15100.

[UDP-GlcA/GalA biosynthesis, UDP-Glc => UDP-GlcA => UDP-GalA (module M00999, complete in this genome)]
1. UDP-glucose => UDP-glucuronate. UDP-glucose + H2O + 2 NAD+ <=> UDP-glucuronate + 2 NADH + 2 H+ (R00286, EC 1.1.1.22). Catalysed by UDPglucose 6-dehydrogenase: LAB08_R17300, LAB08_R27560.
2. UDP-glucuronate <=> UDP-D-galacturonate (R01385, EC 5.1.3.6). Catalysed by UDP-glucuronate 4-epimerase: LAB08_R17240, LAB08_R19980, LAB08_R41110.

[Further reactions]
* UDP-glucose <=> UDP-alpha-D-galactose (R00291, EC 5.1.3.2). Catalysed by UDP-glucose 4-epimerase: LAB08_R54330, galE (LAB08_R33360), LAB08_R33610.
* UDP-N-acetyl-alpha-D-glucosamine <=> UDP-N-acetyl-D-mannosamine (R00420, EC 5.1.3.14). Catalysed by UDP-N-acetylglucosamine 2-epimerase (non-hydrolysing): wecB (LAB08_R25470).
* N-Acetyl-D-glucosamine => N-Acetyl-alpha-D-glucosamine 1-phosphate. N-Acetyl-D-glucosamine + ATP <=> N-Acetyl-alpha-D-glucosamine 1-phosphate + ADP (R08968, EC 2.7.1.162, 2.7.1.-). Catalysed by N-acetylmuramate 1-kinase: LAB08_R55330.
* Chitobiose => N-Acetyl-D-glucosamine. Chitobiose + H2O <=> 2 N-Acetyl-D-glucosamine (R00022, EC 3.2.1.52). Catalysed by beta-N-acetylhexosaminidase: nagZ (LAB08_R16930).
* alpha-D-Glucose 6-phosphate <=> beta-D-Fructose 6-phosphate (R02740, EC 5.3.1.9). Catalysed by glucose-6-phosphate isomerase: pgi (LAB08_R52130).
* alpha-D-Glucose 6-phosphate <=> D-Fructose 6-phosphate (R13199, EC 5.3.1.9). Catalysed by glucose-6-phosphate isomerase: pgi.
* D-Glucose 1-phosphate <=> CDP-glucose. CTP + D-Glucose 1-phosphate <=> Diphosphate + CDP-glucose (R00956, EC 2.7.7.33). Catalysed by glucose-1-phosphate cytidylyltransferase: rfbF (LAB08_R46280).
* GDP-mannose => GDP-D-mannuronate. GDP-mannose + H2O + 2 NAD+ <=> GDP-D-mannuronate + 2 NADH + 2 H+ (R00880, EC 1.1.1.132). Catalysed by GDP-mannose 6-dehydrogenase: LAB08_R50410.
* D-Fructose => D-Fructose 6-phosphate. ATP + D-Fructose <=> ADP + D-Fructose 6-phosphate (R00760, EC 2.7.1.4). Catalysed by fructokinase: LAB08_R30380.

[Other genes on the map]
* pseB (LAB08_R46200): UDP-N-acetylglucosamine 4,6-dehydratase (inverting) [K15894; EC 4.2.1.115]
* pseF (LAB08_R46180): pseudaminic acid cytidylyltransferase [K15899; EC 2.7.7.81]
* arnA (LAB08_R27610): bifunctional UDP-4-amino-4-deoxy-L-arabinose formyltransferase/UDP-glucuronic acid oxidase ArnA [K10011; EC 2.1.2.13, 1.1.1.305]
* arnB (LAB08_R27630): UDP-4-amino-4-deoxy-L-arabinose aminotransferase [K07806; EC 2.6.1.87]
* arnC (LAB08_R27620): undecaprenyl-phosphate 4-deoxy-4-formamido-L-arabinose transferase [K10012; EC 2.4.2.53]
* LAB08_R27600: 4-deoxy-4-formamido-L-arabinose-phosphoundecaprenol deformylase [K13014; EC 3.5.1.-]
* rfbG (LAB08_R46270): CDP-glucose 4,6-dehydratase [K01709; EC 4.2.1.45]
* LAB08_R58340: CDP-6-deoxy-delta-3,4-glucoseen reductase [K00523; EC 1.17.1.1]

[Modules complete in this genome]
* UDP-Glc biosynthesis, Glc => UDP-Glc (M00549)
* UDP-GlcNAc biosynthesis, prokaryotes, Fru-6P => UDP-GlcNAc (M00909)
* UDP-MurNAc biosynthesis, Fru-6P => UDP-MurNAc (M00995)
* UDP-GlcA/GalA biosynthesis, UDP-Glc => UDP-GlcA => UDP-GalA (M00999)
* GDP-D-Rha4N biosynthesis, Fru-6P => GDP-D-Rha4N (M01006)
* UDP-MurNAc biosynthesis, anhMurNAc => UDP-MurNAc (M00996)
* GDP-Man biosynthesis, Fru-6P => GDP-Man (M01000)
